Organism: Digitaria exilis
Source: MapMan bin assignment (PLAZA 5.0)

Genes assigned to this bin (2):
- Dexi9A01G0035510
- Dexi9B01G0034200

MapMan bin: Vesicle trafficking > post-Golgi trafficking > clathrin coated vesicle (CCV) machinery > AP-1 trans-Golgi network cargo adaptor complex > large subunit beta (AP1/2B)
Identifier: 22.3.1.2.2
Parent bin: Vesicle trafficking > post-Golgi trafficking > clathrin coated vesicle (CCV) machinery > AP-1 trans-Golgi network cargo adaptor complex
